Organism: Gossypium hirsutum
Source: MapMan bin assignment (PLAZA 5.0)

Genes assigned to this bin (2):
- Gohir.A10G119800
- Gohir.D10G146800

MapMan bin: Coenzyme metabolism > chlorophyll metabolism > chlorophyll catabolism > 7-hydroxymethyl chlorophyll(ide) a reductase (HCAR)
Identifier: 7.13.2.3
Parent bin: Coenzyme metabolism > chlorophyll metabolism > chlorophyll catabolism
